# Citrate cycle (TCA cycle) - Pseudarthrobacter psychrotolerans
KEGG pathway psey00020
Organism: Pseudarthrobacter psychrotolerans (Prokaryotes > Bacteria > Actinomycetota > Pseudarthrobacter)
Genes are placed on KEGG's reference pathway by orthology. The organism may not use every step.
Class: Metabolism > Carbohydrate metabolism

[Citrate cycle, first carbon oxidation, oxaloacetate => 2-oxoglutarate (module M00010, complete in this genome)]
(1) Oxaloacetate + Acetyl-CoA <=> Citrate. Citrate + CoA <=> Acetyl-CoA + H2O + Oxaloacetate (R00351, EC 2.3.3.1, 2.3.3.5). Catalysed by citrate synthase: GU243_08170; 2-methylcitrate synthase: GU243_02005.
(2) Citrate <=> Isocitrate. Citrate <=> cis-Aconitate + H2O (R01325, EC 4.2.1.3). Catalysed by aconitate hydratase A / 2-methylisocitrate dehydratase: acnA (GU243_02665). Then: Isocitrate <=> cis-Aconitate + H2O (R01900, EC 4.2.1.3). Catalysed by aconitate hydratase A / 2-methylisocitrate dehydratase: acnA. Alternatively: Citrate <=> Isocitrate (R01324, EC 4.2.1.3). Catalysed by aconitate hydratase A / 2-methylisocitrate dehydratase: acnA.
(3) Isocitrate => 2-Oxoglutarate. Isocitrate + NADP+ <=> Oxalosuccinate + NADPH + H+ (R01899, EC 1.1.1.42). Catalysed by isocitrate dehydrogenase: GU243_22150. Then: Oxalosuccinate <=> 2-Oxoglutarate + CO2 (R00268, EC 1.1.1.42). Catalysed by isocitrate dehydrogenase: GU243_22150. Alternatively: Isocitrate + NADP+ <=> 2-Oxoglutarate + CO2 + NADPH + H+ (R00267, EC 1.1.1.42). Catalysed by isocitrate dehydrogenase: GU243_22150.

[Pyruvate oxidation, pyruvate => acetyl-CoA (module M00307, complete in this genome)]
(1) Pyruvate + Thiamin diphosphate => 2-(alpha-Hydroxyethyl)thiamine diphosphate. Pyruvate + Thiamin diphosphate <=> 2-(alpha-Hydroxyethyl)thiamine diphosphate + CO2 (R00014, EC 1.2.4.1). Catalysed by pyruvate dehydrogenase E1 component: aceE (GU243_06350), aceE (GU243_12940).
(2) 2-(alpha-Hydroxyethyl)thiamine diphosphate + Enzyme N6-(lipoyl)lysine <=> [Dihydrolipoyllysine-residue acetyltransferase] S-acetyldihydrolipoyllysine + Thiamin diphosphate (R03270, EC 1.2.4.1). Catalysed by pyruvate dehydrogenase E1 component: aceE.
(3) [Dihydrolipoyllysine-residue acetyltransferase] S-acetyldihydrolipoyllysine <=> Acetyl-CoA + Enzyme N6-(dihydrolipoyl)lysine. Acetyl-CoA + Enzyme N6-(dihydrolipoyl)lysine <=> CoA + [Dihydrolipoyllysine-residue acetyltransferase] S-acetyldihydrolipoyllysine (R02569, EC 2.3.1.12). Catalysed by pyruvate dehydrogenase E2 component (dihydrolipoyllysine-residue acetyltransferase): sucB (GU243_02515).
  Alternative to steps 1-3: Pyruvate => Acetyl-CoA. Pyruvate + CoA + NAD+ <=> Acetyl-CoA + CO2 + NADH + H+ (R00209, EC 1.2.1.104). Catalysed by pyruvate dehydrogenase E1 component: aceE; dihydrolipoyl dehydrogenase: lpdA (GU243_02520); pyruvate dehydrogenase E2 component (dihydrolipoyllysine-residue acetyltransferase): sucB.
(4) Enzyme N6-(dihydrolipoyl)lysine <=> Enzyme N6-(lipoyl)lysine. Enzyme N6-(dihydrolipoyl)lysine + NAD+ <=> Enzyme N6-(lipoyl)lysine + NADH + H+ (R07618, EC 1.8.1.4). Catalysed by dihydrolipoyl dehydrogenase: lpdA.

[Citrate cycle (TCA cycle, Krebs cycle) (module M00009, partly present)]
(1) Acetyl-CoA + Oxaloacetate <=> Citrate. Reaction R00351 (GU243_08170, GU243_02005), as in step 1 of module M00010.
(2) Citrate <=> Isocitrate. Reaction R01325 (acnA), as in step 2 of module M00010. Then: Reaction R01900 (acnA), as in step 2 of module M00010. Alternatively: Reaction R01324 (acnA), as in step 2 of module M00010.
(3) Isocitrate => 2-Oxoglutarate. Reaction R01899 (GU243_22150), as in step 3 of module M00010. Then: Reaction R00268 (GU243_22150), as in step 3 of module M00010. Alternatively: Reaction R00267 (GU243_22150), as in step 3 of module M00010.
(4) 2-Oxoglutarate + Enzyme N6-(lipoyl)lysine => [Dihydrolipoyllysine-residue succinyltransferase] S-succinyldihydrolipoyllysine. 2-Oxoglutarate + Thiamin diphosphate <=> 3-Carboxy-1-hydroxypropyl-ThPP + CO2 (R00621, EC 1.2.4.2). Catalysed by multifunctional 2-oxoglutarate metabolism enzyme: GU243_07290. Then: 3-Carboxy-1-hydroxypropyl-ThPP + Enzyme N6-(lipoyl)lysine <=> [Dihydrolipoyllysine-residue succinyltransferase] S-succinyldihydrolipoyllysine + Thiamin diphosphate (R03316, EC 1.2.4.2). Catalysed by multifunctional 2-oxoglutarate metabolism enzyme: GU243_07290. Alternatively: 2-Oxoglutarate + Enzyme N6-(lipoyl)lysine <=> [Dihydrolipoyllysine-residue succinyltransferase] S-succinyldihydrolipoyllysine + CO2 (R01700, EC 1.2.4.2). Catalysed by multifunctional 2-oxoglutarate metabolism enzyme: GU243_07290.
(5) [Dihydrolipoyllysine-residue succinyltransferase] S-succinyldihydrolipoyllysine <=> Succinyl-CoA + Enzyme N6-(dihydrolipoyl)lysine. Succinyl-CoA + Enzyme N6-(dihydrolipoyl)lysine <=> CoA + [Dihydrolipoyllysine-residue succinyltransferase] S-succinyldihydrolipoyllysine (R02570, EC 2.3.1.61). Catalysed by multifunctional 2-oxoglutarate metabolism enzyme: GU243_07290.
(6) Enzyme N6-(dihydrolipoyl)lysine <=> Enzyme N6-(lipoyl)lysine. Reaction R07618 (lpdA), as in step 4 of module M00307.
(7) Succinyl-CoA <=> Succinate. ATP + Succinate + CoA <=> ADP + Orthophosphate + Succinyl-CoA (R00405, EC 6.2.1.5). Catalysed by succinyl-CoA synthetase alpha subunit: sucD (GU243_20505); succinyl-CoA synthetase beta subunit: sucC (GU243_20500).
(8) Succinate <=> Fumarate. Quinone + Succinate <=> Hydroquinone + Fumarate (R02164, EC 1.3.5.1). Catalysed by succinate dehydrogenase flavoprotein subunit: GU243_22290; succinate dehydrogenase iron-sulfur subunit: sdhB (GU243_22285); succinate dehydrogenase cytochrome b subunit: sdhC (GU243_22300); succinate dehydrogenase membrane anchor subunit: GU243_22295.
(9) Fumarate <=> (S)-Malate. (S)-Malate <=> Fumarate + H2O (R01082, EC 4.2.1.2). Catalysed by fumarate hydratase, class II: GU243_22540.
(10) (S)-Malate => Oxaloacetate. Reaction R00342 or R00361. No gene is listed for this step.

[Further reactions]
  Oxaloacetate => Phosphoenolpyruvate. GTP + Oxaloacetate <=> GDP + Phosphoenolpyruvate + CO2 (R00431, EC 4.1.1.32). Catalysed by phosphoenolpyruvate carboxykinase (GTP): GU243_19840.
  Oxaloacetate => Phosphoenolpyruvate. ITP + Oxaloacetate <=> IDP + Phosphoenolpyruvate + CO2 (R00726, EC 4.1.1.32). Catalysed by phosphoenolpyruvate carboxykinase (GTP): GU243_19840.

[Modules complete in this genome]
  Citrate cycle, first carbon oxidation, oxaloacetate => 2-oxoglutarate (M00010)
  Gluconeogenesis, oxaloacetate => fructose-6P (M00003)
  Pyruvate oxidation, pyruvate => acetyl-CoA (M00307)
